Purine nucleoside salvage in Pedobacter petrophilus

Class: Purine metabolism. Proteins placed by automatic annotation (unreviewed entries).

Other members. Genes: GJU39_14905 (A0A7K0G1Y1)
